DTTP biosynthesis in Muribacter muris

Class: Pyrimidine metabolism. Proteins placed by automatic annotation (unreviewed entries).

Member: thymidylate synthase (EC 2.1.1.45). Genes: thyA (RO21_02920, A0A0J5P968)
  dUMP + (6R)-5,10-methylene-5,6,7,8-tetrahydrofolate = 7,8-dihydrofolate + dTMP [RHEA:12104]
